# Protein modification > glycosylation > O-linked glycosylation > serine/threonine O-linked glycosylation > N-acetylglucosamine transferase (SEC)

Organism: Erigeron canadensis
Source: MapMan bin assignment (PLAZA 5.0)

Genes assigned to this bin (1):
- ECA238G2410

Identifier: 18.1.2.2.2
Parent bin: Protein modification > glycosylation > O-linked glycosylation > serine/threonine O-linked glycosylation
